Pathway: Quorum sensing - Halomicronema hongdechloris
KEGG pathway hhg02024
Organism: Halomicronema hongdechloris (Prokaryotes > Bacteria > Cyanobacteriota > Halomicronema)
Projected from a reference pathway through KEGG orthologs, so not all of it need apply to this organism.
Only part of this genome's gene assignments is listed here.
Class: Cellular Processes > Cellular community - prokaryotes

[Genes]
* ribBA_2 (XM38_044780): GTP cyclohydrolase II [K01497; EC 3.5.4.25]
* ddc (XM38_019840): glutamate decarboxylase [K01580; EC 4.1.1.15]
* aroG (XM38_014410): 3-deoxy-7-phosphoheptulonate synthase [K01626; EC 2.5.1.54]
* trpE_1 (XM38_006610): anthranilate synthase component I [K01657; EC 4.1.3.27]
* XM38_024710: GMP synthase [glutamine-hydrolyzing] [K01658; EC 4.1.3.27]
* XM38_005440: long-chain fatty acid--CoA ligase [K01897; EC 6.2.1.3]
* livH_1 (XM38_030880): branched-chain amino acid transport system permease protein [K01997]
* livM_1 (XM38_030890): branched-chain amino acid transport system permease protein [K01998]
* XM38_038800: ABC-type glutathione transport system ATPase component [K02031]
* potD-B (XM38_002900): putative spermidine/putrescine transport system substrate-binding protein [K02055]
* secA (XM38_021010): Protein translocase subunit SecA [K03070; EC 7.4.2.8]
* secE (XM38_042260): Protein translocase subunit SecE [K03073]
* XM38_037460: hypothetical protein [K03075]
* secY2 (XM38_052740): Accessory Sec system protein translocase subunit SecY2 [K03076]
* ffh (XM38_040200): Signal recognition particle protein [K03106; EC 3.6.5.4]
* ftsY (XM38_001480): Signal recognition particle receptor FtsY [K03110]
* yidC (XM38_002000): Membrane protein insertase YidC [K03217]
* ribD_2 (XM38_030310): diaminohydroxyphosphoribosylaminopyrimidine deaminase / 5-amino-6-(5-phosphoribosylamino)uracil reductase [K11752; EC 3.5.4.26, 1.1.1.193]
* XM38_040260: peptidase S8 [K14645; EC 3.4.21.-]
